FMN biosynthesis in Enterococcus asini ATCC 700915

Class: Cofactor biosynthesis. Proteins placed by automatic annotation (unreviewed entries).

Sub-pathway: FMN from riboflavin (ATP route)
Step 1 of 1: riboflavin kinase (EC 2.7.1.26); FAD synthase (EC 2.7.7.2). Genes: UAS_00817 (R2S565)
  riboflavin + ATP = FMN + ADP + H(+) [RHEA:14357]
  FMN + ATP + H(+) = FAD + diphosphate [RHEA:17237]
